Organism: Lactiplantibacillus xiangfangensis. Proteins placed by automatic annotation (unreviewed entries).

Sub-pathway: L-threonine from L-aspartate
Step 1 of 5: aspartate kinase (EC 2.7.2.4). Genes: IV64_GL001385 (A0A0R2M0C6), IV64_GL001777 (A0A0R2MTS2)
  L-aspartate + ATP = 4-phospho-L-aspartate + ADP [RHEA:23776]
Step 2 of 5: aspartate-semialdehyde dehydrogenase (EC 1.2.1.11). Genes: asd (IV64_GL001553, A0A0R2M151)
  L-aspartate 4-semialdehyde + phosphate + NADP(+) = 4-phospho-L-aspartate + NADPH + H(+) [RHEA:24284]
Step 3 of 5: homoserine dehydrogenase (EC 1.1.1.3). Genes: IV64_GL000336 (A0A0R2M526), IV64_GL001519 (A0A0R2M6X6)
  L-homoserine + NADP(+) = L-aspartate 4-semialdehyde + NADPH + H(+) [RHEA:15761]
Step 4 of 5: homoserine kinase (EC 2.7.1.39). Genes: thrB (IV64_GL000335, A0A0R2MCV8)
  L-homoserine + ATP = O-phospho-L-homoserine + ADP + H(+) [RHEA:13985]

Pathway: L-threonine biosynthesis (amino-acid biosynthesis) in Lactiplantibacillus xiangfangensis.
